Erythritol degradation in Parvularcula mediterranea

Class: Carbohydrate metabolism. Proteins placed by automatic annotation (unreviewed entries).

Member: L-erythrulose-1-phosphate isomerase (EC 5.3.1.33). Genes: tpiA (HK107_15425, A0A7Y3W6W9)
  L-erythrulose 1-phosphate = D-erythrulose 4-phosphate [RHEA:49588]
